Pathway: Glycine, serine and threonine metabolism - Cardiobacterium hominis
KEGG pathway chj00260
Organism: Cardiobacterium hominis (Prokaryotes > Bacteria > other Gammaproteobacteria > Cardiobacterium)
Projected from a reference pathway through KEGG orthologs, so not all of it need apply to this organism.
Only part of this genome's gene assignments is listed here.
Class: Metabolism > Amino acid metabolism

Serine is derived from 3-phospho-D-glycerate, an intermediate of glycolysis, and glycine is derived from serine. Threonine is an essential amino acid, which animals cannot synthesize. In bacteria and plants, threonine is derived from aspartate.

## Serine biosynthesis, glycerate-3P => serine (module M00020, complete in this genome)
1. 3-Phospho-D-glycerate <=> 3-Phosphonooxypyruvate. 3-Phospho-D-glycerate + NAD+ <=> 3-Phosphonooxypyruvate + NADH + H+ (R01513, EC 1.1.1.95). Catalysed by D-3-phosphoglycerate dehydrogenase / 2-oxoglutarate reductase: serA (NCTC10426_02237).
2. 3-Phosphonooxypyruvate <=> O-Phospho-L-serine. O-Phospho-L-serine + 2-Oxoglutarate <=> 3-Phosphonooxypyruvate + L-Glutamate (R04173, EC 2.6.1.52). Catalysed by phosphoserine aminotransferase: serC_1 (NCTC10426_01641), serC_2 (NCTC10426_02001).
3. O-Phospho-L-serine => L-Serine. O-Phospho-L-serine + H2O <=> L-Serine + Orthophosphate (R00582, EC 3.1.3.3). Catalysed by phosphoserine phosphatase: serB (NCTC10426_02191).

## Threonine biosynthesis, aspartate => homoserine => threonine (module M00018, partly present)
1. L-Aspartate => 4-Phospho-L-aspartate. ATP + L-Aspartate <=> ADP + 4-Phospho-L-aspartate (R00480, EC 2.7.2.4). Catalysed by aspartate kinase: lysC (NCTC10426_00200).
2. 4-Phospho-L-aspartate => L-Aspartate 4-semialdehyde. L-Aspartate 4-semialdehyde + Orthophosphate + NADP+ <=> 4-Phospho-L-aspartate + NADPH + H+ (R02291, EC 1.2.1.11). Catalysed by aspartate-semialdehyde dehydrogenase: asd (NCTC10426_01815).
3. L-Aspartate 4-semialdehyde <=> L-Homoserine. L-Homoserine + NAD+ <=> L-Aspartate 4-semialdehyde + NADH + H+ (R01773, EC 1.1.1.3). Catalysed by homoserine dehydrogenase: hom (NCTC10426_01831). Alternatively: L-Homoserine + NADP+ <=> L-Aspartate 4-semialdehyde + NADPH + H+ (R01775, EC 1.1.1.3). Catalysed by homoserine dehydrogenase: hom.
4. L-Homoserine => O-Phospho-L-homoserine. Reaction R01771.
5. O-Phospho-L-homoserine => L-Threonine. O-Phospho-L-homoserine + H2O <=> L-Threonine + Orthophosphate (R01466, EC 4.2.3.1). Catalysed by threonine synthase: thrC (NCTC10426_01829).

## Betaine degradation, bacteria, betaine => pyruvate (module M00975, partly present)
1. Betaine => N,N-Dimethylglycine. Reaction R13016.
2. N,N-Dimethylglycine => Sarcosine. Reaction R01564 or R01565 or R13028.
3. Sarcosine => Glycine. Sarcosine + H2O + Oxygen <=> Glycine + Formaldehyde + Hydrogen peroxide (R00610, EC 1.5.3.1). Catalysed by sarcosine oxidase, subunit alpha: gcvT_1 (NCTC10426_00336); sarcosine oxidase, subunit beta: soxB (NCTC10426_00334); sarcosine oxidase, subunit gamma: NCTC10426_00337. Alternatively: Sarcosine + Tetrahydrofolate + Oxygen <=> Glycine + 5,10-Methylenetetrahydrofolate + Hydrogen peroxide (R12967, EC 1.5.3.24). Catalysed by sarcosine oxidase, subunit alpha: gcvT_1; sarcosine oxidase, subunit beta: soxB; sarcosine oxidase, subunit gamma: NCTC10426_00337.
4. Glycine <=> L-Serine. 5,10-Methylenetetrahydrofolate + Glycine + H2O <=> Tetrahydrofolate + L-Serine (R00945, EC 2.1.2.1). Catalysed by glycine hydroxymethyltransferase: glyA2 (NCTC10426_01493).
5. L-Serine => Pyruvate. L-Serine <=> Pyruvate + Ammonia (R00220, EC 4.3.1.17, 4.3.1.19). Catalysed by L-serine dehydratase: sdaB (NCTC10426_00592); threonine dehydratase: ilvA (NCTC10426_00797).

## Glycine cleavage system (module M00621, partly present)
1. Glycine + Lipoylprotein <=> [Protein]-S8-aminomethyldihydrolipoyllysine + CO2 (R03425, EC 1.4.4.2). Catalysed by glycine cleavage system P protein (glycine dehydrogenase): gcvP (NCTC10426_01666).
2. [Protein]-S8-aminomethyldihydrolipoyllysine + Tetrahydrofolate <=> Dihydrolipoylprotein + 5,10-Methylenetetrahydrofolate + Ammonia (R04125, EC 2.1.2.10). Catalysed by glycine cleavage system T protein (aminomethyltransferase): gcvT_2 (NCTC10426_00712).
3. Dihydrolipoylprotein => Lipoylprotein. Reaction R03815.
4. From the substrate of step 2: Glycine + Tetrahydrofolate => Ammonia + 5,10-Methylenetetrahydrofolate. Glycine + Tetrahydrofolate + NAD+ <=> 5,10-Methylenetetrahydrofolate + Ammonia + CO2 + NADH + H+ (R01221, EC 1.4.1.27). Catalysed by glycine cleavage system P protein (glycine dehydrogenase): gcvP; glycine cleavage system T protein (aminomethyltransferase): gcvT_2.

## Further reactions
L-Threonine <=> Glycine. L-Threonine <=> Glycine + Acetaldehyde (R00751, EC 4.1.2.48). Catalysed by threonine aldolase: ltaE (NCTC10426_01296).
Glycine <=> L-Allothreonine. L-Allothreonine <=> Glycine + Acetaldehyde (R06171, EC 4.1.2.48). Catalysed by threonine aldolase: ltaE.
L-Allothreonine => L-2-Amino-3-oxobutanoic acid. L-Allothreonine + NADP+ <=> L-2-Amino-3-oxobutanoic acid + NADPH + H+ (R10851, EC 1.1.1.381). Catalysed by 3-hydroxy acid dehydrogenase / malonic semialdehyde reductase: ydfG_2 (NCTC10426_01692).
L-Threonine => 2-Oxobutanoate. L-Threonine <=> 2-Oxobutanoate + Ammonia (R00996, EC 4.3.1.19). Catalysed by threonine dehydratase: ilvA.
L-Serine => L-Tryptophan. L-Serine + Indoleglycerol phosphate <=> L-Tryptophan + D-Glyceraldehyde 3-phosphate + H2O (R02722, EC 4.2.1.20). Catalysed by tryptophan synthase alpha chain: trpA (NCTC10426_00165); tryptophan synthase beta chain: trpB (NCTC10426_00166).
D-Glycerate => 2-Phospho-D-glycerate. D-Glycerate + ATP <=> 2-Phospho-D-glycerate + ADP (R08572, EC 2.7.1.165). Catalysed by glycerate 2-kinase: glxK (NCTC10426_00857).
2-Phospho-D-glycerate <=> 3-Phospho-D-glycerate (R01518, EC 5.4.2.11). Catalysed by 2,3-bisphosphoglycerate-dependent phosphoglycerate mutase: gpmA (NCTC10426_01107).

## Modules complete in this genome
Serine biosynthesis, glycerate-3P => serine (M00020)
